Organism: Pontibacter virosus. Proteins placed by automatic annotation (unreviewed entries).

Sub-pathway: menaquinol from 1,4-dihydroxy-2-naphthoate
Step 1 of 2: 1,4-dihydroxy-2-naphthoate polyprenyltransferase (EC 2.5.1.74). Genes: menA (C8E01_10512, A0A2U1AXV7)
  an all-trans-polyprenyl diphosphate + 1,4-dihydroxy-2-naphthoate + H(+) = a 2-demethylmenaquinol + CO2 + diphosphate [RHEA:26478]
Step 2 of 2: demethylmenaquinone methyltransferase (EC 2.1.1.163). Genes: menG (C8E01_104180, A0A2U1AZG2)
  a 2-demethylmenaquinol + S-adenosyl-L-methionine = a menaquinol + S-adenosyl-L-homocysteine + H(+) [RHEA:42640]

Not placed at a step:
Member: 2-succinyl-5-enolpyruvyl-6-hydroxy-3-cyclohexene-1-carboxylic-acid synthase (EC 2.2.1.9). Genes: menD (C8E01_12020, A0A2U1ANG0)
  isochorismate + 2-oxoglutarate + H(+) = 5-enolpyruvoyl-6-hydroxy-2-succinyl-cyclohex-3-ene-1-carboxylate + CO2 [RHEA:25593]
Member: 1,4-dihydroxy-2-naphthoyl-CoA synthase (EC 4.1.3.36). Genes: menB (C8E01_1033, A0A2U1B0W2)
  2-succinylbenzoyl-CoA + H(+) = 1,4-dihydroxy-2-naphthoyl-CoA + H2O [RHEA:26562]

Pathway: menaquinone biosynthesis (quinol/quinone metabolism) in Pontibacter virosus.
